EMBL GEMs Solimonas aquatica DSM 25927: Membrane Metabolism
Organism: Solimonas aquatica DSM 25927
10 reactions and 3 genes.
The model file names no subsystems; reactions are grouped by the subsystem or pathway that their identifiers have in BiGG, VMH, KEGG or MetaCyc, so a group may be only a fragment of its pathway.

1. FASm220
   3 H+ + (S)-Methylmalonyl-CoA + 2 NADPH + Arachidic acid -> CO2 + CoA + H2O + 2 NADP+ + Methyl behenic acid  (cytosol)
   Genes: WP_093284995.1

2. FASm240
   3 H+ + (S)-Methylmalonyl-CoA + 2 NADPH + Methyl behenic acid -> CO2 + CoA + H2O + 2 NADP+ + Dimethyl lignoceric acid  (cytosol)
   Genes: WP_093284995.1

3. FASm260
   3 H+ + (S)-Methylmalonyl-CoA + 2 NADPH + Dimethyl lignoceric acid -> CO2 + CoA + H2O + 2 NADP+ + Tri-methyl hexacosanoate  (cytosol)
   Genes: WP_093284995.1

4. FASm280
   3 H+ + (S)-Methylmalonyl-CoA + 2 NADPH + Tri-methyl hexacosanoate -> CO2 + CoA + H2O + 2 NADP+ + Tetra-methyl octacosanoate  (cytosol)
   Genes: WP_093284995.1

5. PDIMAS
   2 H+ + 2 Tetra-methyl octacosanoate + Phthiocerol A -> 2 H2O + Phthiocerol dimycocerosate A (Mtb)  (cytosol)

6. GGLUCT2
   5 L Glutamyl L alanine -> L-Alanine + 5-Oxoproline  (cytosol)

7. PREPTHS
   14 H+ + 2 Malonyl-CoA + 2 (S)-Methylmalonyl-CoA + 10 NADPH + Eicosanoyl-ACP (n-C20:0) -> 2 CO2 + 4 CoA + 5 H2O + 10 NADP+ + Phthiocerol precursor bound ACP  (cytosol)
   Genes: WP_093283232.1 and WP_093288369.1

8. PREPHACPH
   H2O + Phthiocerol precursor bound ACP -> Acyl carrier protein + H+ + Phthiocerol precursor  (cytosol)

9. PHTHDLS
   H+ + Phthiocerol precursor -> CO2 + Phthiodolone  (cytosol)

10. PHTHS
   S-Adenosyl-L-methionine + NADPH + Phthiodolone -> S-Adenosyl-L-homocysteine + NADP+ + Phthiocerol A  (cytosol)

Genes: WP_093284995.1, WP_093283232.1, WP_093288369.1